Phospholipid metabolism in Clostridium magnum DSM 2767

Class: Lipid metabolism. Proteins placed by automatic annotation (unreviewed entries).

Member: acyl phosphate:glycerol-3-phosphate acyltransferase (EC 2.3.1.275). Genes: plsY (CLMAG_20700, A0A162T5C9)
  an acyl phosphate + sn-glycerol 3-phosphate = a 1-acyl-sn-glycero-3-phosphate + phosphate [RHEA:34075]
Member: phosphate acyltransferase (EC 2.3.1.274). Genes: plsX (CLMAG_15050, A0A162V0L0)
  a fatty acyl-[ACP] + phosphate = an acyl phosphate + holo-[ACP] [RHEA:42292]
